Organism: Plesiomonas shigelloides 302-73. Proteins placed by automatic annotation (unreviewed entries).

Sub-pathway: L-glutamate from L-proline
Step 2 of 2: L-glutamate gamma-semialdehyde dehydrogenase (EC 1.2.1.88); proline dehydrogenase (EC 1.5.5.2). Genes: putA (PLESHI_07785, R8ART2)
  L-glutamate 5-semialdehyde + NAD(+) + H2O = L-glutamate + NADH + 2 H(+) [RHEA:30235]
  L-proline + a quinone = (S)-1-pyrroline-5-carboxylate + a quinol + H(+) [RHEA:23784]

Pathway: L-proline degradation into L-glutamate (amino-acid degradation) in Plesiomonas shigelloides 302-73.
